MapMan bin: Cell cycle organisation > mitosis and meiosis > sister chromatid separation > spindle assembly checkpoint machinery > checkpoint protein (TANMEI)
Species: Daucus carota
Database: MapMan bin assignment (PLAZA 5.0)
Identifier: 13.3.4.5.7
Parent bin: Cell cycle organisation > mitosis and meiosis > sister chromatid separation > spindle assembly checkpoint machinery

Genes assigned to this bin (1):
- DCAR_017500
